Organism: Actinacidiphila paucisporea. Proteins placed by automatic annotation (unreviewed entries).

Member: molybdopterin molybdotransferase (EC 2.10.1.1). Genes: SAMN05216499_105109 (A0A1M7C1F4), SAMN05216499_107110 (A0A1M7EWN2)
  adenylyl-molybdopterin + molybdate = Mo-molybdopterin + AMP + H(+) [RHEA:35047]
Member: GTP 3',8-cyclase (EC 4.1.99.22). Genes: moaA (SAMN05216499_10637, A0A1M7DD46)
  GTP + AH2 + S-adenosyl-L-methionine = (8S)-3',8-cyclo-7,8-dihydroguanosine 5'-triphosphate + 5'-deoxyadenosine + L-methionine + A + H(+) [RHEA:49576]
Member: cyclic pyranopterin monophosphate synthase (EC 4.6.1.17). Genes: moaC (SAMN05216499_107111, A0A1M7EWD5)
  (8S)-3',8-cyclo-7,8-dihydroguanosine 5'-triphosphate = cyclic pyranopterin phosphate + diphosphate [RHEA:49580]
Other members. Genes: SAMN05216499_107112 (A0A1M7EWT0)

Pathway: molybdopterin biosynthesis (cofactor biosynthesis) in Actinacidiphila paucisporea.
